# D-Amino acid metabolism - Agromyces mangrovi Wang et al. 2018
KEGG pathway amav00470
Organism: Agromyces mangrovi Wang et al. 2018 (Prokaryotes > Bacteria > Actinomycetota > Agromyces)
Genes are placed on KEGG's reference pathway by orthology. The organism may not use every step.
Class: Metabolism > Metabolism of other amino acids

Reactions
- L-Alanine <=> D-Alanine (R00401, EC 5.1.1.1). Catalysed by alanine racemase: alr (GCM10025877_07810).
- D-Alanine => D-Alanyl-D-alanine. ATP + 2 D-Alanine <=> ADP + Orthophosphate + D-Alanyl-D-alanine (R01150, EC 6.3.2.4). Catalysed by D-alanine-D-alanine ligase: ddl (GCM10025877_01840), GCM10025877_15690.
- D-Glutamine => D-Glutamate. D-Glutamine + H2O <=> D-Glutamate + Ammonia (R01579, EC 3.5.1.2). Catalysed by glutaminase: GCM10025877_10800; phosphoribosylformylglycinamidine synthase subunit PurQ / glutaminase: purQ (GCM10025877_12210).
- D-Glutamate => UDP-N-acetylmuramoyl-L-alanyl-D-glutamate. ATP + UDP-N-acetylmuramoyl-L-alanine + D-Glutamate <=> ADP + Orthophosphate + UDP-N-acetylmuramoyl-L-alanyl-D-glutamate (R02783, EC 6.3.2.9). Catalysed by UDP-N-acetylmuramoylalanine--D-glutamate ligase: murD (GCM10025877_31510).
- L-Glutamate <=> D-Glutamate (R00260, EC 5.1.1.3). Catalysed by glutamate racemase: murI (GCM10025877_02890).
- L-Proline <=> D-Proline (R01255, EC 5.1.1.4). Catalysed by proline racemase: GCM10025877_20140, GCM10025877_25010.
- LL-2,6-Diaminoheptanedioate <=> meso-2,6-Diaminoheptanedioate (R02735, EC 5.1.1.7). Catalysed by diaminopimelate epimerase: dapF (GCM10025877_30250).
